gene02647-v1.0-hybrid targets (part 2 of 2)
Fragaria vesca, PlantRegMap

Method: promoter motif matches that lie in conserved elements or pass the FunTFBS conservation filter

Targets with a motif in a conserved element, continued:
gene12673-v1.0-hybrid, gene12688-v1.0-hybrid, gene12736-v1.0-hybrid, gene12818-v1.0-hybrid, gene12845-v1.0-hybrid, gene12854-v1.0-hybrid, gene12861-v1.0-hybrid, gene12864-v1.0-hybrid, gene12912-v1.0-hybrid, gene12921-v1.0-hybrid, gene12931-v1.0-hybrid, gene13022-v1.0-hybrid, gene13033-v1.0-hybrid, gene13174-v1.0-hybrid, gene13200-v1.0-hybrid, gene13254-v1.0-hybrid, gene13299-v1.0-hybrid, gene13322-v1.0-hybrid, gene13332-v1.0-hybrid, gene13355-v1.0-hybrid, gene13356-v1.0-hybrid, gene13404-v1.0-hybrid, gene13414-v1.0-hybrid, gene13451-v1.0-hybrid, gene13466-v1.0-hybrid,
gene13468-v1.0-hybrid, gene13470-v1.0-hybrid, gene13487-v1.0-hybrid, gene13502-v1.0-hybrid, gene13517-v1.0-hybrid, gene13522-v1.0-hybrid, gene13555-v1.0-hybrid, gene13556-v1.0-hybrid, gene13611-v1.0-hybrid, gene13677-v1.0-hybrid, gene13695-v1.0-hybrid, gene13762-v1.0-hybrid, gene13800-v1.0-hybrid, gene13801-v1.0-hybrid, gene13817-v1.0-hybrid, gene13830-v1.0-hybrid, gene13846-v1.0-hybrid, gene13847-v1.0-hybrid, gene13919-v1.0-hybrid, gene13937-v1.0-hybrid, gene13938-v1.0-hybrid, gene13942-v1.0-hybrid, gene13944-v1.0-hybrid, gene14018-v1.0-hybrid, gene14025-v1.0-hybrid,
gene14101-v1.0-hybrid, gene14102-v1.0-hybrid, gene14105-v1.0-hybrid, gene14113-v1.0-hybrid, gene14128-v1.0-hybrid, gene14134-v1.0-hybrid, gene14141-v1.0-hybrid, gene14152-v1.0-hybrid, gene14153-v1.0-hybrid, gene14169-v1.0-hybrid, gene14195-v1.0-hybrid, gene14239-v1.0-hybrid, gene14240-v1.0-hybrid, gene14255-v1.0-hybrid, gene14263-v1.0-hybrid, gene14308-v1.0-hybrid, gene14353-v1.0-hybrid, gene14369-v1.0-hybrid, gene14383-v1.0-hybrid, gene14390-v1.0-hybrid, gene14393-v1.0-hybrid, gene14424-v1.0-hybrid, gene14472-v1.0-hybrid, gene14534-v1.0-hybrid, gene14546-v1.0-hybrid,
gene14549-v1.0-hybrid, gene14564-v1.0-hybrid, gene14577-v1.0-hybrid, gene14581-v1.0-hybrid, gene14609-v1.0-hybrid, gene14616-v1.0-hybrid, gene14621-v1.0-hybrid, gene14633-v1.0-hybrid, gene14642-v1.0-hybrid, gene14643-v1.0-hybrid, gene14651-v1.0-hybrid, gene14666-v1.0-hybrid, gene14680-v1.0-hybrid, gene14683-v1.0-hybrid, gene14684-v1.0-hybrid, gene14696-v1.0-hybrid, gene14706-v1.0-hybrid, gene14748-v1.0-hybrid, gene14757-v1.0-hybrid, gene14760-v1.0-hybrid, gene14762-v1.0-hybrid, gene14763-v1.0-hybrid, gene14770-v1.0-hybrid, gene14780-v1.0-hybrid, gene14781-v1.0-hybrid,
gene14806-v1.0-hybrid, gene14839-v1.0-hybrid, gene14867-v1.0-hybrid, gene14873-v1.0-hybrid, gene14883-v1.0-hybrid, gene14884-v1.0-hybrid, gene14894-v1.0-hybrid, gene14913-v1.0-hybrid, gene14964-v1.0-hybrid, gene14971-v1.0-hybrid, gene14973-v1.0-hybrid, gene14983-v1.0-hybrid, gene14994-v1.0-hybrid, gene15018-v1.0-hybrid, gene15035-v1.0-hybrid, gene15067-v1.0-hybrid, gene15093-v1.0-hybrid, gene15105-v1.0-hybrid, gene15106-v1.0-hybrid, gene15156-v1.0-hybrid, gene15167-v1.0-hybrid, gene15170-v1.0-hybrid, gene15198-v1.0-hybrid, gene15213-v1.0-hybrid, gene15221-v1.0-hybrid,
gene15265-v1.0-hybrid, gene15289-v1.0-hybrid, gene15309-v1.0-hybrid, gene15315-v1.0-hybrid, gene15345-v1.0-hybrid, gene15355-v1.0-hybrid, gene15392-v1.0-hybrid, gene15401-v1.0-hybrid, gene15409-v1.0-hybrid, gene15410-v1.0-hybrid, gene15428-v1.0-hybrid, gene15458-v1.0-hybrid, gene15487-v1.0-hybrid, gene15495-v1.0-hybrid, gene15496-v1.0-hybrid, gene15536-v1.0-hybrid, gene15547-v1.0-hybrid, gene15581-v1.0-hybrid, gene15627-v1.0-hybrid, gene15635-v1.0-hybrid, gene15636-v1.0-hybrid, gene15686-v1.0-hybrid, gene15687-v1.0-hybrid, gene15724-v1.0-hybrid, gene15728-v1.0-hybrid,
gene15764-v1.0-hybrid, gene15779-v1.0-hybrid, gene15782-v1.0-hybrid, gene15868-v1.0-hybrid, gene15873-v1.0-hybrid, gene15883-v1.0-hybrid, gene15928-v1.0-hybrid, gene15992-v1.0-hybrid, gene15996-v1.0-hybrid, gene16059-v1.0-hybrid, gene16060-v1.0-hybrid, gene16092-v1.0-hybrid, gene16164-v1.0-hybrid, gene16169-v1.0-hybrid, gene16170-v1.0-hybrid, gene16259-v1.0-hybrid, gene16260-v1.0-hybrid, gene16286-v1.0-hybrid, gene16308-v1.0-hybrid, gene16309-v1.0-hybrid, gene16314-v1.0-hybrid, gene16344-v1.0-hybrid, gene16350-v1.0-hybrid, gene16528-v1.0-hybrid, gene16558-v1.0-hybrid,
gene16583-v1.0-hybrid, gene16588-v1.0-hybrid, gene16598-v1.0-hybrid, gene16600-v1.0-hybrid, gene16615-v1.0-hybrid, gene16634-v1.0-hybrid, gene16658-v1.0-hybrid, gene16676-v1.0-hybrid, gene16695-v1.0-hybrid, gene16696-v1.0-hybrid, gene16706-v1.0-hybrid, gene16715-v1.0-hybrid, gene16729-v1.0-hybrid, gene16741-v1.0-hybrid, gene16780-v1.0-hybrid, gene16806-v1.0-hybrid, gene16807-v1.0-hybrid, gene16869-v1.0-hybrid, gene16874-v1.0-hybrid, gene16877-v1.0-hybrid, gene16908-v1.0-hybrid, gene16919-v1.0-hybrid, gene16934-v1.0-hybrid, gene16935-v1.0-hybrid, gene16942-v1.0-hybrid,
gene16964-v1.0-hybrid, gene16968-v1.0-hybrid, gene16984-v1.0-hybrid, gene16994-v1.0-hybrid, gene17000-v1.0-hybrid, gene17027-v1.0-hybrid, gene17096-v1.0-hybrid, gene17124-v1.0-hybrid, gene17166-v1.0-hybrid, gene17178-v1.0-hybrid, gene17224-v1.0-hybrid, gene17246-v1.0-hybrid, gene17267-v1.0-hybrid, gene17277-v1.0-hybrid, gene17278-v1.0-hybrid, gene17314-v1.0-hybrid, gene17353-v1.0-hybrid, gene17366-v1.0-hybrid, gene17380-v1.0-hybrid, gene17423-v1.0-hybrid, gene17430-v1.0-hybrid, gene17482-v1.0-hybrid, gene17486-v1.0-hybrid, gene17527-v1.0-hybrid, gene17552-v1.0-hybrid,
gene17556-v1.0-hybrid, gene17562-v1.0-hybrid, gene17582-v1.0-hybrid, gene17591-v1.0-hybrid, gene17638-v1.0-hybrid, gene17640-v1.0-hybrid, gene17718-v1.0-hybrid, gene17737-v1.0-hybrid, gene17756-v1.0-hybrid, gene17762-v1.0-hybrid, gene17765-v1.0-hybrid, gene17793-v1.0-hybrid, gene17816-v1.0-hybrid, gene17838-v1.0-hybrid, gene17874-v1.0-hybrid, gene17881-v1.0-hybrid, gene17909-v1.0-hybrid, gene17942-v1.0-hybrid, gene17959-v1.0-hybrid, gene17971-v1.0-hybrid, gene17995-v1.0-hybrid, gene18005-v1.0-hybrid, gene18025-v1.0-hybrid, gene18027-v1.0-hybrid, gene18067-v1.0-hybrid,
gene18083-v1.0-hybrid, gene18098-v1.0-hybrid, gene18107-v1.0-hybrid, gene18170-v1.0-hybrid, gene18176-v1.0-hybrid, gene18203-v1.0-hybrid, gene18206-v1.0-hybrid, gene18209-v1.0-hybrid, gene18215-v1.0-hybrid, gene18235-v1.0-hybrid, gene18251-v1.0-hybrid, gene18252-v1.0-hybrid, gene18253-v1.0-hybrid, gene18259-v1.0-hybrid, gene18271-v1.0-hybrid, gene18274-v1.0-hybrid, gene18375-v1.0-hybrid, gene18380-v1.0-hybrid, gene18383-v1.0-hybrid, gene18425-v1.0-hybrid, gene18437-v1.0-hybrid, gene18438-v1.0-hybrid, gene18492-v1.0-hybrid, gene18510-v1.0-hybrid, gene18529-v1.0-hybrid,
gene18530-v1.0-hybrid, gene18538-v1.0-hybrid, gene18594-v1.0-hybrid, gene18607-v1.0-hybrid, gene18690-v1.0-hybrid, gene18714-v1.0-hybrid, gene18723-v1.0-hybrid, gene18730-v1.0-hybrid, gene18812-v1.0-hybrid, gene18817-v1.0-hybrid, gene18831-v1.0-hybrid, gene18851-v1.0-hybrid, gene18856-v1.0-hybrid, gene18865-v1.0-hybrid, gene18884-v1.0-hybrid, gene18887-v1.0-hybrid, gene18917-v1.0-hybrid, gene18960-v1.0-hybrid, gene19005-v1.0-hybrid, gene19018-v1.0-hybrid, gene19158-v1.0-hybrid, gene19164-v1.0-hybrid, gene19167-v1.0-hybrid, gene19204-v1.0-hybrid, gene19312-v1.0-hybrid,
gene19313-v1.0-hybrid, gene19349-v1.0-hybrid, gene19519-v1.0-hybrid, gene19574-v1.0-hybrid, gene19588-v1.0-hybrid, gene19637-v1.0-hybrid, gene19700-v1.0-hybrid, gene19709-v1.0-hybrid, gene19725-v1.0-hybrid, gene19800-v1.0-hybrid, gene19811-v1.0-hybrid, gene19821-v1.0-hybrid, gene19825-v1.0-hybrid, gene19829-v1.0-hybrid, gene19863-v1.0-hybrid, gene19921-v1.0-hybrid, gene19934-v1.0-hybrid, gene19947-v1.0-hybrid, gene20024-v1.0-hybrid, gene20027-v1.0-hybrid, gene20035-v1.0-hybrid, gene20036-v1.0-hybrid, gene20037-v1.0-hybrid, gene20044-v1.0-hybrid, gene20058-v1.0-hybrid,
gene20060-v1.0-hybrid, gene20074-v1.0-hybrid, gene20111-v1.0-hybrid, gene20143-v1.0-hybrid, gene20148-v1.0-hybrid, gene20149-v1.0-hybrid, gene20251-v1.0-hybrid, gene20262-v1.0-hybrid, gene20267-v1.0-hybrid, gene20296-v1.0-hybrid, gene20303-v1.0-hybrid, gene20304-v1.0-hybrid, gene20366-v1.0-hybrid, gene20382-v1.0-hybrid, gene20437-v1.0-hybrid, gene20457-v1.0-hybrid, gene20461-v1.0-hybrid, gene20462-v1.0-hybrid, gene20545-v1.0-hybrid, gene20560-v1.0-hybrid, gene20623-v1.0-hybrid, gene20658-v1.0-hybrid, gene20730-v1.0-hybrid, gene20736-v1.0-hybrid, gene20785-v1.0-hybrid,
gene20804-v1.0-hybrid, gene20850-v1.0-hybrid, gene20855-v1.0-hybrid, gene20863-v1.0-hybrid, gene20921-v1.0-hybrid, gene20927-v1.0-hybrid, gene20940-v1.0-hybrid, gene20953-v1.0-hybrid, gene20956-v1.0-hybrid, gene20957-v1.0-hybrid, gene20975-v1.0-hybrid, gene20976-v1.0-hybrid, gene20991-v1.0-hybrid, gene21001-v1.0-hybrid, gene21005-v1.0-hybrid, gene21025-v1.0-hybrid, gene21037-v1.0-hybrid, gene21040-v1.0-hybrid, gene21043-v1.0-hybrid, gene21072-v1.0-hybrid, gene21119-v1.0-hybrid, gene21131-v1.0-hybrid, gene21146-v1.0-hybrid, gene21195-v1.0-hybrid, gene21196-v1.0-hybrid,
gene21203-v1.0-hybrid, gene21247-v1.0-hybrid, gene21303-v1.0-hybrid, gene21311-v1.0-hybrid, gene21343-v1.0-hybrid, gene21365-v1.0-hybrid, gene21395-v1.0-hybrid, gene21430-v1.0-hybrid, gene21431-v1.0-hybrid, gene21587-v1.0-hybrid, gene21588-v1.0-hybrid, gene21597-v1.0-hybrid, gene21627-v1.0-hybrid, gene21654-v1.0-hybrid, gene21676-v1.0-hybrid, gene21688-v1.0-hybrid, gene21749-v1.0-hybrid, gene21770-v1.0-hybrid, gene21797-v1.0-hybrid, gene21804-v1.0-hybrid, gene21805-v1.0-hybrid, gene21817-v1.0-hybrid, gene21837-v1.0-hybrid, gene21839-v1.0-hybrid, gene21882-v1.0-hybrid,
gene21885-v1.0-hybrid, gene21905-v1.0-hybrid, gene21916-v1.0-hybrid, gene21928-v1.0-hybrid, gene21941-v1.0-hybrid, gene22034-v1.0-hybrid, gene22042-v1.0-hybrid, gene22058-v1.0-hybrid, gene22119-v1.0-hybrid, gene22147-v1.0-hybrid, gene22205-v1.0-hybrid, gene22228-v1.0-hybrid, gene22257-v1.0-hybrid, gene22273-v1.0-hybrid, gene22303-v1.0-hybrid, gene22304-v1.0-hybrid, gene22314-v1.0-hybrid, gene22315-v1.0-hybrid, gene22319-v1.0-hybrid, gene22409-v1.0-hybrid, gene22418-v1.0-hybrid, gene22427-v1.0-hybrid, gene22451-v1.0-hybrid, gene22468-v1.0-hybrid, gene22490-v1.0-hybrid,
gene22505-v1.0-hybrid, gene22522-v1.0-hybrid, gene22547-v1.0-hybrid, gene22548-v1.0-hybrid, gene22549-v1.0-hybrid, gene22585-v1.0-hybrid, gene22661-v1.0-hybrid, gene22662-v1.0-hybrid, gene22666-v1.0-hybrid, gene22703-v1.0-hybrid, gene22806-v1.0-hybrid, gene22809-v1.0-hybrid, gene22838-v1.0-hybrid, gene22887-v1.0-hybrid, gene22923-v1.0-hybrid, gene22959-v1.0-hybrid, gene22960-v1.0-hybrid, gene22966-v1.0-hybrid, gene23027-v1.0-hybrid, gene23030-v1.0-hybrid, gene23037-v1.0-hybrid, gene23049-v1.0-hybrid, gene23064-v1.0-hybrid, gene23103-v1.0-hybrid, gene23113-v1.0-hybrid,
gene23128-v1.0-hybrid, gene23141-v1.0-hybrid, gene23153-v1.0-hybrid, gene23172-v1.0-hybrid, gene23228-v1.0-hybrid, gene23254-v1.0-hybrid, gene23256-v1.0-hybrid, gene23328-v1.0-hybrid, gene23329-v1.0-hybrid, gene23377-v1.0-hybrid, gene23411-v1.0-hybrid, gene23414-v1.0-hybrid, gene23430-v1.0-hybrid, gene23466-v1.0-hybrid, gene23475-v1.0-hybrid, gene23485-v1.0-hybrid, gene23498-v1.0-hybrid, gene23523-v1.0-hybrid, gene23536-v1.0-hybrid, gene23562-v1.0-hybrid, gene23571-v1.0-hybrid, gene23576-v1.0-hybrid, gene23617-v1.0-hybrid, gene23664-v1.0-hybrid, gene23708-v1.0-hybrid,
gene23709-v1.0-hybrid, gene23727-v1.0-hybrid, gene23739-v1.0-hybrid, gene23748-v1.0-hybrid, gene23759-v1.0-hybrid, gene23760-v1.0-hybrid, gene23770-v1.0-hybrid, gene23775-v1.0-hybrid, gene23777-v1.0-hybrid, gene23779-v1.0-hybrid, gene23813-v1.0-hybrid, gene23814-v1.0-hybrid, gene23826-v1.0-hybrid, gene23860-v1.0-hybrid, gene23868-v1.0-hybrid, gene23874-v1.0-hybrid, gene23876-v1.0-hybrid, gene23898-v1.0-hybrid, gene23903-v1.0-hybrid, gene23920-v1.0-hybrid, gene23961-v1.0-hybrid, gene23975-v1.0-hybrid, gene23984-v1.0-hybrid, gene23990-v1.0-hybrid, gene23991-v1.0-hybrid,
gene24010-v1.0-hybrid, gene24032-v1.0-hybrid, gene24066-v1.0-hybrid, gene24074-v1.0-hybrid, gene24160-v1.0-hybrid, gene24294-v1.0-hybrid, gene24324-v1.0-hybrid, gene24335-v1.0-hybrid, gene24354-v1.0-hybrid, gene24362-v1.0-hybrid, gene24381-v1.0-hybrid, gene24490-v1.0-hybrid, gene24539-v1.0-hybrid, gene24553-v1.0-hybrid, gene24621-v1.0-hybrid, gene24626-v1.0-hybrid, gene24656-v1.0-hybrid, gene24660-v1.0-hybrid, gene24669-v1.0-hybrid, gene24716-v1.0-hybrid, gene24744-v1.0-hybrid, gene24764-v1.0-hybrid, gene24769-v1.0-hybrid, gene24805-v1.0-hybrid, gene24834-v1.0-hybrid,
gene24858-v1.0-hybrid, gene24861-v1.0-hybrid, gene24872-v1.0-hybrid, gene24925-v1.0-hybrid, gene24952-v1.0-hybrid, gene24953-v1.0-hybrid, gene24981-v1.0-hybrid, gene24990-v1.0-hybrid, gene24994-v1.0-hybrid, gene25006-v1.0-hybrid, gene25038-v1.0-hybrid, gene25040-v1.0-hybrid, gene25056-v1.0-hybrid, gene25108-v1.0-hybrid, gene25221-v1.0-hybrid, gene25229-v1.0-hybrid, gene25271-v1.0-hybrid, gene25321-v1.0-hybrid, gene25322-v1.0-hybrid, gene25372-v1.0-hybrid, gene25376-v1.0-hybrid, gene25490-v1.0-hybrid, gene25550-v1.0-hybrid, gene25589-v1.0-hybrid, gene25595-v1.0-hybrid,
gene25596-v1.0-hybrid, gene25644-v1.0-hybrid, gene25663-v1.0-hybrid, gene25735-v1.0-hybrid, gene25745-v1.0-hybrid, gene25772-v1.0-hybrid, gene25780-v1.0-hybrid, gene25799-v1.0-hybrid, gene25817-v1.0-hybrid, gene25876-v1.0-hybrid, gene25880-v1.0-hybrid, gene25906-v1.0-hybrid, gene25922-v1.0-hybrid, gene25936-v1.0-hybrid, gene25969-v1.0-hybrid, gene25984-v1.0-hybrid, gene26071-v1.0-hybrid, gene26076-v1.0-hybrid, gene26130-v1.0-hybrid, gene26171-v1.0-hybrid, gene26173-v1.0-hybrid, gene26174-v1.0-hybrid, gene26203-v1.0-hybrid, gene26216-v1.0-hybrid, gene26422-v1.0-hybrid,
gene26423-v1.0-hybrid, gene26428-v1.0-hybrid, gene26451-v1.0-hybrid, gene26532-v1.0-hybrid, gene26628-v1.0-hybrid, gene26748-v1.0-hybrid, gene26835-v1.0-hybrid, gene26846-v1.0-hybrid, gene26875-v1.0-hybrid, gene26876-v1.0-hybrid, gene26935-v1.0-hybrid, gene26950-v1.0-hybrid, gene26972-v1.0-hybrid, gene26980-v1.0-hybrid, gene27000-v1.0-hybrid, gene27001-v1.0-hybrid, gene27042-v1.0-hybrid, gene27093-v1.0-hybrid, gene27115-v1.0-hybrid, gene27171-v1.0-hybrid, gene27205-v1.0-hybrid, gene27209-v1.0-hybrid, gene27210-v1.0-hybrid, gene27213-v1.0-hybrid, gene27260-v1.0-hybrid,
gene27264-v1.0-hybrid, gene27331-v1.0-hybrid, gene27343-v1.0-hybrid, gene27368-v1.0-hybrid, gene27412-v1.0-hybrid, gene27462-v1.0-hybrid, gene27505-v1.0-hybrid, gene27698-v1.0-hybrid, gene27738-v1.0-hybrid, gene27750-v1.0-hybrid, gene27780-v1.0-hybrid, gene27781-v1.0-hybrid, gene27804-v1.0-hybrid, gene27808-v1.0-hybrid, gene27819-v1.0-hybrid, gene27837-v1.0-hybrid, gene27871-v1.0-hybrid, gene27886-v1.0-hybrid, gene27891-v1.0-hybrid, gene27938-v1.0-hybrid, gene27939-v1.0-hybrid, gene27949-v1.0-hybrid, gene27988-v1.0-hybrid, gene28030-v1.0-hybrid, gene28038-v1.0-hybrid,
gene28040-v1.0-hybrid, gene28055-v1.0-hybrid, gene28098-v1.0-hybrid, gene28135-v1.0-hybrid, gene28148-v1.0-hybrid, gene28150-v1.0-hybrid, gene28157-v1.0-hybrid, gene28175-v1.0-hybrid, gene28180-v1.0-hybrid, gene28181-v1.0-hybrid, gene28186-v1.0-hybrid, gene28187-v1.0-hybrid, gene28189-v1.0-hybrid, gene28191-v1.0-hybrid, gene28213-v1.0-hybrid, gene28222-v1.0-hybrid, gene28313-v1.0-hybrid, gene28314-v1.0-hybrid, gene28315-v1.0-hybrid, gene28322-v1.0-hybrid, gene28342-v1.0-hybrid, gene28351-v1.0-hybrid, gene28374-v1.0-hybrid, gene28380-v1.0-hybrid, gene28388-v1.0-hybrid,
gene28393-v1.0-hybrid, gene28415-v1.0-hybrid, gene28435-v1.0-hybrid, gene28436-v1.0-hybrid, gene28450-v1.0-hybrid, gene28473-v1.0-hybrid, gene28497-v1.0-hybrid, gene28522-v1.0-hybrid, gene28534-v1.0-hybrid, gene28545-v1.0-hybrid, gene28580-v1.0-hybrid, gene28581-v1.0-hybrid, gene28607-v1.0-hybrid, gene28662-v1.0-hybrid, gene28675-v1.0-hybrid, gene28701-v1.0-hybrid, gene28713-v1.0-hybrid, gene28769-v1.0-hybrid, gene28844-v1.0-hybrid, gene28902-v1.0-hybrid, gene28943-v1.0-hybrid, gene28944-v1.0-hybrid, gene28947-v1.0-hybrid, gene28954-v1.0-hybrid, gene28988-v1.0-hybrid,
gene29019-v1.0-hybrid, gene29043-v1.0-hybrid, gene29076-v1.0-hybrid, gene29092-v1.0-hybrid, gene29129-v1.0-hybrid, gene29147-v1.0-hybrid, gene29156-v1.0-hybrid, gene29201-v1.0-hybrid, gene29209-v1.0-hybrid, gene29215-v1.0-hybrid, gene29236-v1.0-hybrid, gene29248-v1.0-hybrid, gene29254-v1.0-hybrid, gene29256-v1.0-hybrid, gene29260-v1.0-hybrid, gene29276-v1.0-hybrid, gene29283-v1.0-hybrid, gene29390-v1.0-hybrid, gene29391-v1.0-hybrid, gene29414-v1.0-hybrid, gene29438-v1.0-hybrid, gene29450-v1.0-hybrid, gene29452-v1.0-hybrid, gene29501-v1.0-hybrid, gene29525-v1.0-hybrid,
gene29538-v1.0-hybrid, gene29648-v1.0-hybrid, gene29655-v1.0-hybrid, gene29701-v1.0-hybrid, gene29702-v1.0-hybrid, gene29704-v1.0-hybrid, gene29711-v1.0-hybrid, gene29718-v1.0-hybrid, gene29726-v1.0-hybrid, gene29729-v1.0-hybrid, gene29739-v1.0-hybrid, gene29744-v1.0-hybrid, gene29765-v1.0-hybrid, gene29771-v1.0-hybrid, gene29830-v1.0-hybrid, gene29835-v1.0-hybrid, gene29864-v1.0-hybrid, gene29931-v1.0-hybrid, gene29952-v1.0-hybrid, gene30015-v1.0-hybrid, gene30036-v1.0-hybrid, gene30070-v1.0-hybrid, gene30099-v1.0-hybrid, gene30101-v1.0-hybrid, gene30135-v1.0-hybrid,
gene30145-v1.0-hybrid, gene30158-v1.0-hybrid, gene30196-v1.0-hybrid, gene30203-v1.0-hybrid, gene30204-v1.0-hybrid, gene30214-v1.0-hybrid, gene30215-v1.0-hybrid, gene30267-v1.0-hybrid, gene30315-v1.0-hybrid, gene30382-v1.0-hybrid, gene30389-v1.0-hybrid, gene30403-v1.0-hybrid, gene30409-v1.0-hybrid, gene30447-v1.0-hybrid, gene30478-v1.0-hybrid, gene30526-v1.0-hybrid, gene30530-v1.0-hybrid, gene30543-v1.0-hybrid, gene30602-v1.0-hybrid, gene30616-v1.0-hybrid, gene30623-v1.0-hybrid, gene30630-v1.0-hybrid, gene30694-v1.0-hybrid, gene30724-v1.0-hybrid, gene30727-v1.0-hybrid,
gene30742-v1.0-hybrid, gene30818-v1.0-hybrid, gene30834-v1.0-hybrid, gene30860-v1.0-hybrid, gene30864-v1.0-hybrid, gene30879-v1.0-hybrid, gene30921-v1.0-hybrid, gene30945-v1.0-hybrid, gene30951-v1.0-hybrid, gene30953-v1.0-hybrid, gene30960-v1.0-hybrid, gene30971-v1.0-hybrid, gene30977-v1.0-hybrid, gene31032-v1.0-hybrid, gene31051-v1.0-hybrid, gene31056-v1.0-hybrid, gene31087-v1.0-hybrid, gene31088-v1.0-hybrid, gene31104-v1.0-hybrid, gene31106-v1.0-hybrid, gene31111-v1.0-hybrid, gene31120-v1.0-hybrid, gene31155-v1.0-hybrid, gene31165-v1.0-hybrid, gene31177-v1.0-hybrid,
gene31183-v1.0-hybrid, gene31213-v1.0-hybrid, gene31270-v1.0-hybrid, gene31388-v1.0-hybrid, gene31401-v1.0-hybrid, gene31428-v1.0-hybrid, gene31431-v1.0-hybrid, gene31443-v1.0-hybrid, gene31462-v1.0-hybrid, gene31477-v1.0-hybrid, gene31556-v1.0-hybrid, gene31562-v1.0-hybrid, gene31570-v1.0-hybrid, gene31571-v1.0-hybrid, gene31590-v1.0-hybrid, gene31610-v1.0-hybrid, gene31611-v1.0-hybrid, gene31669-v1.0-hybrid, gene31681-v1.0-hybrid, gene31684-v1.0-hybrid, gene31690-v1.0-hybrid, gene31704-v1.0-hybrid, gene31705-v1.0-hybrid, gene31706-v1.0-hybrid, gene31759-v1.0-hybrid,
gene31820-v1.0-hybrid, gene31835-v1.0-hybrid, gene31845-v1.0-hybrid, gene31854-v1.0-hybrid, gene31987-v1.0-hybrid, gene32006-v1.0-hybrid, gene32045-v1.0-hybrid, gene32048-v1.0-hybrid, gene32103-v1.0-hybrid, gene32126-v1.0-hybrid, gene32166-v1.0-hybrid, gene32187-v1.0-hybrid, gene32199-v1.0-hybrid, gene32207-v1.0-hybrid, gene32242-v1.0-hybrid, gene32253-v1.0-hybrid, gene32266-v1.0-hybrid, gene32303-v1.0-hybrid, gene32324-v1.0-hybrid, gene32377-v1.0-hybrid, gene32386-v1.0-hybrid, gene32392-v1.0-hybrid, gene32397-v1.0-hybrid, gene32406-v1.0-hybrid, gene32417-v1.0-hybrid,
gene32434-v1.0-hybrid, gene32439-v1.0-hybrid, gene32461-v1.0-hybrid, gene32525-v1.0-hybrid, gene32569-v1.0-hybrid, gene32570-v1.0-hybrid, gene32571-v1.0-hybrid, gene32629-v1.0-hybrid, gene32645-v1.0-hybrid, gene32648-v1.0-hybrid, gene32657-v1.0-hybrid, gene32687-v1.0-hybrid, gene32690-v1.0-hybrid, gene32694-v1.0-hybrid, gene33894-v1.0-hybrid, gene34053-v1.0-hybrid, gene34099-v1.0-hybrid, gene34140-v1.0-hybrid, gene34160-v1.0-hybrid, gene34169-v1.0-hybrid, gene34564-v1.0-hybrid, gene34572-v1.0-hybrid, gene34595-v1.0-hybrid, gene34596-v1.0-hybrid, gene34745-v1.0-hybrid,
gene34793-v1.0-hybrid, gene34920-v1.0-hybrid, gene34927-v1.0-hybrid, gene34972-v1.0-hybrid, gene34976-v1.0-hybrid, gene35030-v1.0-hybrid, gene35227-v1.0-hybrid
